Organism: Danio rerio

Receptors in cell-cell communication lists:
1. acvr1ba+tgfbr2a: listed by CellChatDB; TGFb signalling; secreted signaling; PMID 27449815
2. acvr1ba+tgfbr2b: listed by CellChatDB; TGFb signalling; secreted signaling; PMID 27449815
3. acvr1bb+tgfbr2a: listed by CellChatDB; TGFb signalling; secreted signaling; PMID 27449815
4. acvr1bb+tgfbr2b: listed by CellChatDB; TGFb signalling; secreted signaling; PMID 27449815
5. acvr1ca+tgfbr2a: listed by CellChatDB; TGFb signalling; secreted signaling; PMID 27449815
6. acvr1ca+tgfbr2b: listed by CellChatDB; TGFb signalling; secreted signaling; PMID 27449815
7. acvr1cb+tgfbr2a: listed by CellChatDB; TGFb signalling; secreted signaling; PMID 27449815
8. acvr1cb+tgfbr2b: listed by CellChatDB; TGFb signalling; secreted signaling; PMID 27449815
9. acvr1l: listed by ConnectomeDB2025; inferred from the human pair; PMID 21102460
10. tgfbr1a+tgfbr2a: listed by CellChatDB; TGFb signalling; secreted signaling; KEGG: mmu04350
11. tgfbr1a+tgfbr2b: listed by CellChatDB; TGFb signalling; secreted signaling; KEGG: mmu04350
12. tgfbr1b+tgfbr2a: listed by CellChatDB; TGFb signalling; secreted signaling; KEGG: mmu04350
13. tgfbr1b+tgfbr2b: listed by CellChatDB; TGFb signalling; secreted signaling; KEGG: mmu04350
14. tgfbr2b: listed by ConnectomeDB2025; inferred from the human pair; PMID 11157754
15. tgfbr3: listed by ConnectomeDB2025; inferred from the human pair; PMID 19842711

Ligand: tgfb2